Organism: Marinobacter vinifirmus. Proteins placed by automatic annotation (unreviewed entries).

Sub-pathway: D-alanine from L-alanine
Step 1 of 1: alanine racemase (EC 5.1.1.1). Genes: B9Q17_15975 (A0A7Z1DV07)
  L-alanine = D-alanine [RHEA:20249]

Pathway: D-alanine biosynthesis (amino-acid biosynthesis) in Marinobacter vinifirmus.
